Organism: Magnolia biondii
Source: MapMan bin assignment (PLAZA 5.0)

Large subunit beta (3):
MBI10_g48303_MAGBIO MBI07_g21076_MAGBIO MBI10_g48086_MAGBIO

Medium subunit mu (1):
MBI16_g23851_MAGBIO

Small subunit sigma (3):
MBI03_g24045_MAGBIO, MBI03_g37601_MAGBIO, MBI06_g26876_MAGBIO

MapMan bin: Vesicle trafficking > post-Golgi trafficking > clathrin coated vesicle (CCV) machinery > AP-1 trans-Golgi network cargo adaptor complex
Identifier: 22.3.1.2
Parent bin: Vesicle trafficking > post-Golgi trafficking > clathrin coated vesicle (CCV) machinery
Child terms with annotated genes: Vesicle trafficking > post-Golgi trafficking > clathrin coated vesicle (CCV) machinery > AP-1 trans-Golgi network cargo adaptor complex > large subunit beta (AP1/2B) (3); Vesicle trafficking > post-Golgi trafficking > clathrin coated vesicle (CCV) machinery > AP-1 trans-Golgi network cargo adaptor complex > medium subunit mu (AP1M) (1); Vesicle trafficking > post-Golgi trafficking > clathrin coated vesicle (CCV) machinery > AP-1 trans-Golgi network cargo adaptor complex > small subunit sigma (AP1S) (3)
